EMBL GEMs Flavobacterium sinopsychrotolerans CGMCC 1 8704: Murein Recycling
Organism: Flavobacterium sinopsychrotolerans CGMCC 1 8704
33 reactions and 16 genes.
The model file names no subsystems; reactions are grouped by the subsystem or pathway that their identifiers have in BiGG, VMH, KEGG or MetaCyc, so a group may be only a fragment of its pathway.

1. D-alanine-D-alanine dipeptidase, EC 3.4.13.22
   D-Alanyl-D-alanine + H2O → 2 D-Alanine  (cytosol)
   Genes: WP_091168415.1

2. L-alanyl-gamma-glutamate epimerase, EC 5.1.1.20
   L-alanine-D-glutamate ⇌ L-alanine-L-glutamate  (cytosol)
   Genes: WP_091166571.1

3. L-alanyl-gamma-L-glutamate peptidase, EC 3.4.13.18
   L-alanine-L-glutamate + H2O → L-Alanine + L-Glutamate  (cytosol)
   Genes: WP_091171895.1

4. Murein D,D-endopeptidase (murein4px4px4p) (periplasm)
   H2O + Three disacharide linked murein units (tetrapeptide crosslinked tetrapeptide (A2pm->D-ala) & tetrapeptide corsslinked tetrapeptide (A2pm->D-ala)) (middle of chain) → Three disacharide linked murein units (tetrapeptide crosslinked tetrapeptide (A2pm->D-ala), one uncrosslinked tetrapaptide) (middle of chain)  (periplasm)

5. Murein lytic transglycosylase (murein4px4p4p) (periplasm)
   Three disacharide linked murein units (tetrapeptide crosslinked tetrapeptide (A2pm->D-ala), one uncrosslinked tetrapaptide) (middle of chain) → N-Acetyl-D-glucosamine(anhydrous)N-Acetylmuramyl-tetrapeptide + Two disacharide linked murein units, tetrapeptide corsslinked tetrapeptide (A2pm->D-ala) (middle of chain)  (periplasm)
   Genes: WP_091171534.1

6. N-Acetyl-D-glucosamine(anhydrous)N-Acetylmuramyl-tetrapeptide amidase (periplasm)
   N-Acetyl-D-glucosamine(anhydrous)N-Acetylmuramyl-tetrapeptide + H2O → L-alanine-D-glutamate-meso-2,6-diaminoheptanedioate-D-alanine + N-Acetyl-D-glucosamine(anhydrous)N-Acetylmuramic acid  (periplasm)
   Genes: WP_091168460.1

7. Tetrapeptide (LalaDgluMdapDala) transport via ABC system (periplasm)
   ATP [cytosol] + H2O [cytosol] + L-alanine-D-glutamate-meso-2,6-diaminoheptanedioate-D-alanine [periplasm] → L-alanine-D-glutamate-meso-2,6-diaminoheptanedioate-D-alanine [cytosol] + ADP [cytosol] + H+ [cytosol] + Phosphate [cytosol]

8. Tetrapeptide L,D-carboxypeptidase
   L-alanine-D-glutamate-meso-2,6-diaminoheptanedioate-D-alanine + H2O → L-alanine-D-glutamate-meso-2,6-diaminoheptanedioate + D-Alanine  (cytosol)
   Genes: WP_091166379.1

9. UDP-N-acetylmuramate:L-alanyl-gamma-D-glutamyl-meso-diaminopimelate ligase
   L-alanine-D-glutamate-meso-2,6-diaminoheptanedioate + ATP + UDP-N-acetylmuramate → ADP + H+ + Phosphate + UDP-N-acetylmuramoyl-L-alanyl-D-gamma-glutamyl-meso-2,6-diaminopimelate  (cytosol)
   Genes: WP_091173648.1

10. UDP-N-acetylmuramate:L-alanyl-gamma-D-glutamyl-meso-diaminopimelate-D-alanine ligase
   L-alanine-D-glutamate-meso-2,6-diaminoheptanedioate-D-alanine + ATP + UDP-N-acetylmuramate → ADP + H+ + Phosphate + UDP-N-acetylmuramoyl-L-alanyl-D-gamma-glutamyl-meso-2,6-diaminopimelate-D-alanine  (cytosol)
   Genes: WP_091173648.1

11. UDP-N-acetylmuramoyl-L-alanyl-D-gamma-glutamyl-meso-2,6-diaminopimelate-D-alanine L,D-carboxypeptidase
   H2O + UDP-N-acetylmuramoyl-L-alanyl-D-gamma-glutamyl-meso-2,6-diaminopimelate-D-alanine → D-Alanine + UDP-N-acetylmuramoyl-L-alanyl-D-gamma-glutamyl-meso-2,6-diaminopimelate  (cytosol)
   Genes: WP_091166379.1

12. GlcNAc-anhMurNAc transport in via proton symport (periplasm)
   N-Acetyl-D-glucosamine(anhydrous)N-Acetylmuramic acid [periplasm] + H+ [periplasm] → N-Acetyl-D-glucosamine(anhydrous)N-Acetylmuramic acid [cytosol] + H+ [cytosol]
   Genes: WP_091172176.1

13. N-Acetyl-D-glucosamine(anhydrous)N-Acetylmuramyl beta -1,4-N-acetylglucosaminidase
   N-Acetyl-D-glucosamine(anhydrous)N-Acetylmuramic acid + H2O → N-Acetyl-D-glucosamine + 1,6-anhydrous-N-Acetylmuramate  (cytosol)
   Genes: WP_091168480.1

14. N-acetylglucosamine kinase, EC 2.7.1.59
   N-Acetyl-D-glucosamine + ATP → N-Acetyl-D-glucosamine 6-phosphate + ADP + H+  (cytosol)

15. 1,6-anhydrous-N-Acetylmuramate kinase
   1,6-anhydrous-N-Acetylmuramate + ATP + H2O → N-acetylmuramate 6-phosphate + ADP + H+  (cytosol)
   Genes: WP_091172181.1

16. GlcNAc-anhMurNAc tetrapeptide transport in via proton symport (periplasm)
   N-Acetyl-D-glucosamine(anhydrous)N-Acetylmuramyl-tetrapeptide [periplasm] + H+ [periplasm] → N-Acetyl-D-glucosamine(anhydrous)N-Acetylmuramyl-tetrapeptide [cytosol] + H+ [cytosol]
   Genes: WP_091172176.1

17. N-Acetyl-D-glucosamine(anhydrous)N-Acetylmuramyl-tetrapeptide amidase
   N-Acetyl-D-glucosamine(anhydrous)N-Acetylmuramyl-tetrapeptide + H2O → L-alanine-D-glutamate-meso-2,6-diaminoheptanedioate-D-alanine + N-Acetyl-D-glucosamine(anhydrous)N-Acetylmuramic acid  (cytosol)
   Genes: WP_091166787.1 or WP_091168460.1

18. N-Acetyl-D-glucosamine(anhydrous)N-Acetylmuramyl-tetrapeptide L,D-carboxypeptidase
   N-Acetyl-D-glucosamine(anhydrous)N-Acetylmuramyl-tetrapeptide + H2O → D-Alanine + N-Acetyl-D-glucosamine(anhydrous)N-Acetylmuramyl-tripeptide  (cytosol)
   Genes: WP_091166379.1

19. N-Acetyl-D-glucosamine(anhydrous)N-Acetylmuramyl-tripeptide amidase
   N-Acetyl-D-glucosamine(anhydrous)N-Acetylmuramyl-tripeptide + H2O → L-alanine-D-glutamate-meso-2,6-diaminoheptanedioate + N-Acetyl-D-glucosamine(anhydrous)N-Acetylmuramic acid  (cytosol)
   Genes: WP_091166787.1 or WP_091168460.1

20. N-Acetyl-D-glucosamine(anhydrous)N-Acetylmuramyl-tripeptide beta -1,4-N-acetylglucosaminidase
   N-Acetyl-D-glucosamine(anhydrous)N-Acetylmuramyl-tripeptide + H2O → N-Acetyl-D-glucosamine + 1,6-anhydrous-N-Acetylmuramyl-tripeptide  (cytosol)
   Genes: WP_091168480.1

21. Anhydrous-N-Acetylmuramyl-tripeptide amidase
   1,6-anhydrous-N-Acetylmuramyl-tripeptide + H2O → L-alanine-D-glutamate-meso-2,6-diaminoheptanedioate + 1,6-anhydrous-N-Acetylmuramate  (cytosol)
   Genes: WP_091166787.1 or WP_091168460.1

22. N-Acetyl-D-glucosamine(anhydrous)N-Acetylmuramyl-tetrapeptide beta -1,4-N-acetylglucosaminidase
   N-Acetyl-D-glucosamine(anhydrous)N-Acetylmuramyl-tetrapeptide + H2O → N-Acetyl-D-glucosamine + 1,6-anhydrous-N-Acetylmuramyl-tetrapeptide  (cytosol)
   Genes: WP_091168480.1

23. Anhydrous-N-Acetylmuramyl-tetrapeptide amidase
   1,6-anhydrous-N-Acetylmuramyl-tetrapeptide + H2O → L-alanine-D-glutamate-meso-2,6-diaminoheptanedioate-D-alanine + 1,6-anhydrous-N-Acetylmuramate  (cytosol)
   Genes: WP_091166787.1 or WP_091168460.1

24. Anhydrous-N-Acetylmuramyl-tetrapeptide L,D-carboxypeptidase
   1,6-anhydrous-N-Acetylmuramyl-tetrapeptide + H2O → D-Alanine + 1,6-anhydrous-N-Acetylmuramyl-tripeptide  (cytosol)
   Genes: WP_091166379.1

25. Murein D,D-endopeptidase (murein4px4p) (periplasm)
   H2O + Two disacharide linked murein units, tetrapeptide corsslinked tetrapeptide (A2pm->D-ala) (middle of chain) → Two linked disacharide tetrapeptide murein units (uncrosslinked, middle of chain)  (periplasm)

26. Murein lytic transglycosylase (murein4p4p) (periplasm)
   Two linked disacharide tetrapeptide murein units (uncrosslinked, middle of chain) → 2 N-Acetyl-D-glucosamine(anhydrous)N-Acetylmuramyl-tetrapeptide  (periplasm)
   Genes: WP_091171534.1

27. Murein L,D-endopeptidase (murein3px3p) (periplasm)
   H2O + Two disacharide linked murein units, tripeptide crosslinked tripeptide (A2pm->A2pm) (middle of chain) → Two linked disacharide tripeptide murein units (uncrosslinked, middle of chain)  (periplasm)
   Genes: WP_091165011.1 or WP_091165553.1 or WP_091165949.1 or WP_091170086.1 or WP_091174070.1

28. Murein lytic transglycosylase (murein3p3p) (periplasm)
   Two linked disacharide tripeptide murein units (uncrosslinked, middle of chain) → 2 N-Acetyl-D-glucosamine(anhydrous)N-Acetylmuramyl-tripeptide  (periplasm)
   Genes: WP_091171534.1

29. N-Acetyl-D-glucosamine(anhydrous)N-Acetylmuramyl-tripeptide amidase (periplasm)
   N-Acetyl-D-glucosamine(anhydrous)N-Acetylmuramyl-tripeptide + H2O → L-alanine-D-glutamate-meso-2,6-diaminoheptanedioate + N-Acetyl-D-glucosamine(anhydrous)N-Acetylmuramic acid  (periplasm)
   Genes: WP_091168460.1

30. Tripeptide (LalaDgluMdap) transport via ABC system (periplasm)
   ATP [cytosol] + H2O [cytosol] + L-alanine-D-glutamate-meso-2,6-diaminoheptanedioate [periplasm] → L-alanine-D-glutamate-meso-2,6-diaminoheptanedioate [cytosol] + ADP [cytosol] + H+ [cytosol] + Phosphate [cytosol]

31. GlcNAc-anhMurNAc tripeptide transport in via proton symport (periplasm)
   N-Acetyl-D-glucosamine(anhydrous)N-Acetylmuramyl-tripeptide [periplasm] + H+ [periplasm] → N-Acetyl-D-glucosamine(anhydrous)N-Acetylmuramyl-tripeptide [cytosol] + H+ [cytosol]
   Genes: WP_091172176.1

32. Murein L,D-endopeptidase (murein5px3p) (periplasm)
   H2O + Two disacharide linked murein units, pentapeptide corsslinked tripeptide (A2pm->A2pm) (middle of chain) → Two linked disacharide pentapeptide and tripeptide murein units (uncrosslinked, middle of chain)  (periplasm)
   Genes: WP_091165011.1 or WP_091165553.1 or WP_091165949.1 or WP_091170086.1 or WP_091174070.1

33. Murein lytic transglycosylase (murein4p3p) (periplasm)
   Two linked disacharide tetrapeptide and tripeptide murein units (uncrosslinked, middle of chain) → N-Acetyl-D-glucosamine(anhydrous)N-Acetylmuramyl-tripeptide + N-Acetyl-D-glucosamine(anhydrous)N-Acetylmuramyl-tetrapeptide  (periplasm)
   Genes: WP_091171534.1